Protein modification > phosphorylation > TKL protein kinase superfamily > RLCK-VIII receptor-like protein kinase families > receptor-like protein kinase (RLCK-VIII)
Tripterygium wilfordii, MapMan bin assignment (PLAZA 5.0)

Identifier: 18.4.1.38.1
Parent bin: Protein modification > phosphorylation > TKL protein kinase superfamily > RLCK-VIII receptor-like protein kinase families

Genes assigned to this bin (9):
TWI53G0263 TWI15G1215 TWI15G0668 TWI59G0125 TWI74G0855 TWI15G1011 TWI23G0917 TWI09G1610 TWI15G0923
